A KEGG organism pathway
Organism: Amaranthus tricolor (tampala) (Eukaryotes > Plants > Eudicots > Amaranth family)
The steps and any description are KEGG's general ones. This genome's genes are matched to them by orthology.

[Reactions]
* L-Tyrosine => L-Tyrosyl-tRNA(Tyr). ATP + L-Tyrosine + tRNA(Tyr) <=> AMP + Diphosphate + L-Tyrosyl-tRNA(Tyr) (R02918, EC 6.1.1.1). Catalysed by tyrosyl-tRNA synthetase: 130824345, 130798320, 130812903.
* L-Alanine => L-Alanyl-tRNA. ATP + L-Alanine + tRNA(Ala) <=> AMP + Diphosphate + L-Alanyl-tRNA (R03038, EC 6.1.1.7). Catalysed by alanyl-tRNA synthetase: 130798004, 130827732, 130812660.
* L-Arginine => L-Arginyl-tRNA(Arg). ATP + L-Arginine + tRNA(Arg) <=> AMP + Diphosphate + L-Arginyl-tRNA(Arg) (R03646, EC 6.1.1.19). Catalysed by arginyl-tRNA synthetase: 130815837.
* L-Asparagine => L-Asparaginyl-tRNA(Asn). ATP + L-Asparagine + tRNA(Asn) <=> AMP + Diphosphate + L-Asparaginyl-tRNA(Asn) (R03648, EC 6.1.1.22). Catalysed by asparaginyl-tRNA synthetase: 130805486, 130806038, 130813011.
* L-Asparaginyl-tRNA(Asn) => L-Aspartyl-tRNA(Asn). L-Asparaginyl-tRNA(Asn) + L-Glutamate + Orthophosphate + ADP <=> L-Aspartyl-tRNA(Asn) + L-Glutamine + ATP + H2O (R04212, EC 6.3.5.6). Catalysed by aspartyl-tRNA(Asn)/glutamyl-tRNA(Gln) amidotransferase subunit A: 130819525; aspartyl-tRNA(Asn)/glutamyl-tRNA(Gln) amidotransferase subunit B: 130817616; aspartyl-tRNA(Asn)/glutamyl-tRNA(Gln) amidotransferase subunit C: 130803976.
* L-Cysteine => L-Cysteinyl-tRNA(Cys). ATP + L-Cysteine + tRNA(Cys) <=> AMP + Diphosphate + L-Cysteinyl-tRNA(Cys) (R03650, EC 6.1.1.16). Catalysed by cysteinyl-tRNA synthetase: 130808862, 130802778.
* L-Glutamine => Glutaminyl-tRNA. ATP + L-Glutamine + tRNA(Gln) <=> AMP + Diphosphate + Glutaminyl-tRNA (R03652, EC 6.1.1.18). Catalysed by glutaminyl-tRNA synthetase: 130807745.
* Glutaminyl-tRNA => L-Glutamyl-tRNA(Gln). Glutaminyl-tRNA + L-Glutamate + Orthophosphate + ADP <=> L-Glutamyl-tRNA(Gln) + L-Glutamine + ATP + H2O (R03905, EC 6.3.5.7). Catalysed by aspartyl-tRNA(Asn)/glutamyl-tRNA(Gln) amidotransferase subunit A: 130819525; aspartyl-tRNA(Asn)/glutamyl-tRNA(Gln) amidotransferase subunit B: 130817616; aspartyl-tRNA(Asn)/glutamyl-tRNA(Gln) amidotransferase subunit C: 130803976.
* Glycine => Glycyl-tRNA(Gly). ATP + Glycine + tRNA(Gly) <=> AMP + Diphosphate + Glycyl-tRNA(Gly) (R03654, EC 6.1.1.14). Catalysed by glycyl-tRNA synthetase: 130797466; glycyl-tRNA synthetase: 130827520.
* L-Histidine => L-Histidyl-tRNA(His). ATP + L-Histidine + tRNA(His) <=> AMP + Diphosphate + L-Histidyl-tRNA(His) (R03655, EC 6.1.1.21). Catalysed by histidyl-tRNA synthetase: 130810494, 130812818.
* L-Isoleucine => L-Isoleucyl-tRNA(Ile). ATP + L-Isoleucine + tRNA(Ile) <=> AMP + Diphosphate + L-Isoleucyl-tRNA(Ile) (R03656, EC 6.1.1.5). Catalysed by isoleucyl-tRNA synthetase: 130806902, 130825603.
* L-Leucine => L-Leucyl-tRNA. ATP + L-Leucine + tRNA(Leu) <=> AMP + Diphosphate + L-Leucyl-tRNA (R03657, EC 6.1.1.4). Catalysed by leucyl-tRNA synthetase: 130797429, 130814014, 130814895.
* L-Lysine => L-Lysyl-tRNA. ATP + L-Lysine + tRNA(Lys) <=> AMP + Diphosphate + L-Lysyl-tRNA (R03658, EC 6.1.1.6). Catalysed by lysyl-tRNA synthetase, class II: 130821313, 130825625, 130817363.
* L-Methionine => L-Methionyl-tRNA. ATP + L-Methionine + tRNA(Met) <=> AMP + Diphosphate + L-Methionyl-tRNA (R03659, EC 6.1.1.10). Catalysed by methionyl-tRNA synthetase: 130825477, 130802682.
* L-Methionyl-tRNA + 10-Formyltetrahydrofolate <=> Tetrahydrofolate + N-Formylmethionyl-tRNA (R03940, EC 2.1.2.9). Catalysed by methionyl-tRNA formyltransferase: 130804206.
* L-Phenylalanine => L-Phenylalanyl-tRNA(Phe). ATP + L-Phenylalanine + tRNA(Phe) <=> AMP + Diphosphate + L-Phenylalanyl-tRNA(Phe) (R03660, EC 6.1.1.20). Catalysed by phenylalanyl-tRNA synthetase alpha chain: 130818557, 130797060, 130799180, 130801205, 130817929; phenylalanyl-tRNA synthetase beta chain: 130809377.
* L-Proline => L-Prolyl-tRNA(Pro). ATP + L-Proline + tRNA(Pro) <=> AMP + Diphosphate + L-Prolyl-tRNA(Pro) (R03661, EC 6.1.1.15). Catalysed by prolyl-tRNA synthetase: 130825764, 130802378, 130817961.
* L-Serine => L-Seryl-tRNA(Ser). ATP + L-Serine + tRNA(Ser) <=> AMP + Diphosphate + L-Seryl-tRNA(Ser) (R03662, EC 6.1.1.11). Catalysed by seryl-tRNA synthetase: 130798595, 130811259, 130811261, 130799928.
* L-Threonine => L-Threonyl-tRNA(Thr). ATP + L-Threonine + tRNA(Thr) <=> AMP + Diphosphate + L-Threonyl-tRNA(Thr) (R03663, EC 6.1.1.3). Catalysed by threonyl-tRNA synthetase: 130805024, 130797248.
* L-Tryptophan => L-Tryptophanyl-tRNA(Trp). ATP + L-Tryptophan + tRNA(Trp) <=> AMP + Diphosphate + L-Tryptophanyl-tRNA(Trp) (R03664, EC 6.1.1.2). Catalysed by tryptophanyl-tRNA synthetase: 130827675, 130799824.
* L-Valine => L-Valyl-tRNA(Val). ATP + L-Valine + tRNA(Val) <=> AMP + Diphosphate + L-Valyl-tRNA(Val) (R03665, EC 6.1.1.9). Catalysed by valyl-tRNA synthetase: 130804676, 130809144.
* L-Aspartate => L-Aspartyl-tRNA(Asp). tRNA(Asp) + L-Aspartate + ATP <=> L-Aspartyl-tRNA(Asp) + Diphosphate + AMP (R05577, EC 6.1.1.12). Catalysed by aspartyl-tRNA synthetase: 130809730; aspartyl-tRNA synthetase: 130825563.
* L-Glutamate => L-Glutamyl-tRNA(Glu). tRNA(Glu) + L-Glutamate + ATP <=> L-Glutamyl-tRNA(Glu) + Diphosphate + AMP (R05578, EC 6.1.1.17). Catalysed by glutamyl-tRNA synthetase: 130825570, 130800214.
* L-Serine => L-Seryl-tRNA(Sec). ATP + L-Serine + tRNA(Sec) <=> AMP + Diphosphate + L-Seryl-tRNA(Sec) (R08218, EC 6.1.1.11). Catalysed by seryl-tRNA synthetase: 130798595, 130811259, 130811261, 130799928.

This pathway is Aminoacyl-tRNA biosynthesis - Amaranthus tricolor (tampala).
KEGG pathway atri00970
Class: Genetic Information Processing > Translation
